Organism: Bifidobacterium angulatum DSM 20098 = JCM 7096. Proteins placed by automatic annotation (unreviewed entries).

Member: glycerol-3-phosphate dehydrogenase [NAD(P)(+)] (EC 1.1.1.94); glycerol-3-phosphate dehydrogenase (NAD(+)) (EC 1.1.1.8). Genes: gpsA (BIFANG_03587, C4FGV8)
  sn-glycerol 3-phosphate + NAD(+) = dihydroxyacetone phosphate + NADH + H(+) [RHEA:11092]
  sn-glycerol 3-phosphate + NADP(+) = dihydroxyacetone phosphate + NADPH + H(+) [RHEA:11096]

Pathway: glycerophospholipid metabolism (membrane lipid metabolism) in Bifidobacterium angulatum DSM 20098 = JCM 7096.
